Organism: Aestuariibaculum marinum. Proteins placed by automatic annotation (unreviewed entries).

Other members. Genes: fahA (ICJ85_02915, A0A8J6PTV5)

Pathway: L-phenylalanine degradation (amino-acid degradation) in Aestuariibaculum marinum.
